L-kynurenine degradation in Pipra filicauda

Class: Amino-acid degradation. Proteins placed by automatic annotation (unreviewed entries).

Sub-pathway: L-alanine and anthranilate from L-kynurenine
Step 1 of 1: kynureninase (EC 3.7.1.3). Genes: KYNU (A0A6J2IYA5)
  3-hydroxy-L-kynurenine + H2O = 3-hydroxyanthranilate + L-alanine + H(+) [RHEA:25143]
  L-kynurenine + H2O = anthranilate + L-alanine + H(+) [RHEA:16813]

Sub-pathway: kynurenate from L-kynurenine
Step 1 of 2: kynurenine--oxoglutarate transaminase (EC 2.6.1.7); cysteine-S-conjugate beta-lyase (EC 4.4.1.13); kynurenine--glyoxylate transaminase (EC 2.6.1.63). Genes: KYAT3 (A0A6J2G0R7)
  L-kynurenine + 2-oxoglutarate = kynurenate + L-glutamate + H2O [RHEA:65560]
  an S-substituted L-cysteine + H2O = a thiol + pyruvate + NH4(+) [RHEA:18121]
  L-kynurenine + glyoxylate = kynurenate + glycine + H2O [RHEA:65896]
  3-hydroxy-L-kynurenine + glyoxylate = xanthurenate + glycine + H2O [RHEA:65900]
